Tricarboxylic acid cycle in Providencia alcalifaciens DSM 30120

Class: Carbohydrate metabolism. Proteins placed by automatic annotation (unreviewed entries).

Sub-pathway: succinate from succinyl-CoA (ligase route)
Step 1 of 1: succinate--CoA ligase (ADP-forming) (EC 6.2.1.5); succinate--CoA ligase (GDP-forming) (EC 6.2.1.4). Genes: sucD (PROVALCAL_03536, B6XJH9), sucC (PROVALCAL_03537, B6XJI0)
  succinate + ATP + CoA = succinyl-CoA + ADP + phosphate [RHEA:17661]
  GTP + succinate + CoA = succinyl-CoA + GDP + phosphate [RHEA:22120]

Sub-pathway: fumarate from succinate (eukaryal route)
Step 1 of 1: succinate dehydrogenase (EC 1.3.5.1). Genes: sdhA (PROVALCAL_03541, B6XJI4)
  a quinone + succinate = fumarate + a quinol [RHEA:40523]

Sub-pathway: (S)-malate from fumarate
Step 1 of 1: fumarate hydratase (EC 4.2.1.2). Genes: fumC (PROVALCAL_01499, B6XDS4), fumC (PROVALCAL_02849, B6XHL1)
  (S)-malate = fumarate + H2O [RHEA:12460]

Sub-pathway: oxaloacetate from (S)-malate (quinone route)
Step 1 of 1: malate dehydrogenase (quinone) (EC 1.1.5.4). Genes: mqo (PROVALCAL_01021, B6XCF7)
  (S)-malate + a quinone = a quinol + oxaloacetate [RHEA:46012]

Sub-pathway: isocitrate from oxaloacetate
Step 1 of 2: citrate synthase (unknown stereospecificity) (EC 2.3.3.16); citrate (Si)-synthase (EC 2.3.3.1). Genes: gltA (PROVALCAL_03544, B6XJI7)
  oxaloacetate + acetyl-CoA + H2O = citrate + CoA + H(+) [RHEA:16845]
Step 1 of 2: citrate synthase (unknown stereospecificity) (EC 2.3.3.16); citrate (Si)-synthase (EC 2.3.3.1); 2-methylcitrate synthase (EC 2.3.3.5). Genes: PROVALCAL_01106 (B6XCP0)
  oxaloacetate + acetyl-CoA + H2O = citrate + CoA + H(+) [RHEA:16845]
  propanoyl-CoA + oxaloacetate + H2O = (2S,3S)-2-methylcitrate + CoA + H(+) [RHEA:23780]
Step 2 of 2: aconitate hydratase (EC 4.2.1.3). Genes: acnA (PROVALCAL_02825, B6XHI7)
  citrate = D-threo-isocitrate [RHEA:10336]
Step 2 of 2: aconitate hydratase (EC 4.2.1.3); 2-methylisocitrate dehydratase (EC 4.2.1.99). Genes: acnB (PROVALCAL_01063, B6XCJ8)
  citrate = D-threo-isocitrate [RHEA:10336]
  (2S,3R)-3-hydroxybutane-1,2,3-tricarboxylate = 2-methyl-cis-aconitate + H2O [RHEA:17941]

Not placed at a step:
Other members. Genes: sdhD (PROVALCAL_03542, B6XJI5)
